Organism: Komagataeibacter diospyri. Proteins placed by automatic annotation (unreviewed entries).

Sub-pathway: GMP from guanine
Step 1 of 1: hypoxanthine phosphoribosyltransferase (EC 2.4.2.8); xanthine phosphoribosyltransferase (EC 2.4.2.22). Genes: gpt (MSKU9_1160, A0A4P5NNH2)
  GMP + diphosphate = guanine + 5-phospho-alpha-D-ribose 1-diphosphate [RHEA:25424]
  IMP + diphosphate = hypoxanthine + 5-phospho-alpha-D-ribose 1-diphosphate [RHEA:17973]
  XMP + diphosphate = xanthine + 5-phospho-alpha-D-ribose 1-diphosphate [RHEA:10800]

Pathway: GMP biosynthesis via salvage pathway (purine metabolism) in Komagataeibacter diospyri.
